Organism: Terrihabitans soli IZ6, genome GCF_014191545.1 (Alphaproteobacteria); 3 of 11 orthologous groups of one pathway present.

- Upp, Uracil phosphoribosyltransferase (COG0035; EC 2.4.2.9): IZ6_RS14870 (WP_222877652.1, 209 aa)
  UMP + diphosphate = 5-phospho-alpha-D-ribose 1-diphosphate + uracil
- NrdB, Ribonucleotide reductase beta subunit (COG0208; EC 1.17.4.1): IZ6_RS12470 (WP_222875372.1, 330 aa), IZ6_RS15440 (WP_222875915.1, 380 aa)
  a 2'-deoxyribonucleoside 5'-diphosphate + [thioredoxin]-disulfide + H2O = a ribonucleoside 5'-diphosphate + [thioredoxin]-dithiol
- NrdA, Ribonucleotide reductase alpha subunit (COG0209; EC 1.17.4.1): IZ6_RS12475 (WP_222875373.1, 571 aa), IZ6_RS15445 (WP_222875916.1, 958 aa)
  a 2'-deoxyribonucleoside 5'-diphosphate + [thioredoxin]-disulfide + H2O = a ribonucleoside 5'-diphosphate + [thioredoxin]-dithiol
Not found in this genome: Cdd (COG0295), SsnA (COG0402), PyrR (COG2065), Udk (COG0572), DeoA (COG0213), Tdk (COG1435), Udp (COG2820), URH1 (COG1957)

Pathway or system: Pyrimidine salvage.
